Selenocysteinyl-tRNA(Sec) biosynthesis in Aristophania vespae

Class: Aminoacyl-tRNA biosynthesis. Proteins placed by automatic annotation (unreviewed entries).

Sub-pathway: L-seryl-tRNA(Sec) from L-serine and tRNA(Sec)
Step 1 of 1: serine--tRNA ligase (EC 6.1.1.11). Genes: serS (GT348_02535, A0A6P1NFI7)
  tRNA(Ser) + L-serine + ATP = L-seryl-tRNA(Ser) + AMP + diphosphate + H(+) [RHEA:12292]
  tRNA(Sec) + L-serine + ATP = L-seryl-tRNA(Sec) + AMP + diphosphate + H(+) [RHEA:42580]
